Organism: Ananas comosus
Source: MapMan bin assignment (PLAZA 5.0)

Exocyst complex recruiting factor (2):
- LOC109722299 (filament-like plant protein 3)
- LOC109726543 (filament-like plant protein 3)

Regulatory protein (6):
LOC109716076 Aco003988 Aco003450 LOC109719057 LOC109708666 Aco011390

Regulatory protein (1):
LOC109716920

MapMan bin: Cytoskeleton organisation > microtubular network > microtubule dynamics > cortical microtubule organisation
Identifier: 20.1.5.4
Parent bin: Cytoskeleton organisation > microtubular network > microtubule dynamics
Child terms with annotated genes: Cytoskeleton organisation > microtubular network > microtubule dynamics > cortical microtubule organisation > Exocyst complex recruiting factor (VETH) (2); Cytoskeleton organisation > microtubular network > microtubule dynamics > cortical microtubule organisation > regulatory protein (CORD) (6); Cytoskeleton organisation > microtubular network > microtubule dynamics > cortical microtubule organisation > regulatory protein (IPGA) (1)
